Biotin biosynthesis in Novosphingobium barchaimii LL02

Class: Cofactor biosynthesis. Proteins placed by automatic annotation (unreviewed entries).

Sub-pathway: 7,8-diaminononanoate from 8-amino-7-oxononanoate (SAM route)
Step 1 of 1: adenosylmethionine--8-amino-7-oxononanoate transaminase (EC 2.6.1.62). Genes: bioA (V474_19635, A0A0J7XUB3)
  (8S)-8-amino-7-oxononanoate + S-adenosyl-L-methionine = S-adenosyl-4-methylsulfanyl-2-oxobutanoate + (7R,8S)-7,8-diammoniononanoate [RHEA:16861]

Sub-pathway: biotin from 7,8-diaminononanoate
Step 1 of 2: dethiobiotin synthase (EC 6.3.3.3). Genes: bioD (V474_19630, A0A0J7XVU7)
  (7R,8S)-7,8-diammoniononanoate + CO2 + ATP = (4R,5S)-dethiobiotin + ADP + phosphate + 3 H(+) [RHEA:15805]
  (7R,8S)-8-amino-7-(carboxyamino)nonanoate + ATP = (4R,5S)-dethiobiotin + ADP + phosphate + H(+) [RHEA:63684]
Step 2 of 2: biotin synthase (EC 2.8.1.6). Genes: bioB (V474_11015, A0A0J8AZZ7)
  (4R,5S)-dethiobiotin + (sulfur carrier)-SH + 2 reduced [2Fe-2S]-[ferredoxin] + 2 S-adenosyl-L-methionine = (sulfur carrier)-H + biotin + 2 5'-deoxyadenosine + 2 L-methionine + 2 oxidized [2Fe-2S]-[ferredoxin] [RHEA:22060]

Not placed at a step:
Member: 8-amino-7-oxononanoate synthase (EC 2.3.1.47). Genes: V474_19615 (A0A0J8AKS6)
  6-carboxyhexanoyl-[ACP] + L-alanine + H(+) = (8S)-8-amino-7-oxononanoate + holo-[ACP] + CO2 [RHEA:42288]
